Propanoyl-CoA degradation in Xylanibacter rarus

Class: Metabolic intermediate metabolism. Proteins placed by automatic annotation (unreviewed entries).

Sub-pathway: succinyl-CoA from propanoyl-CoA
Step 3 of 3: methylmalonyl-CoA mutase (EC 5.4.99.2). Genes: ACU52_13910 (A0A8E1QVH3)
  (R)-methylmalonyl-CoA = succinyl-CoA [RHEA:22888]
